Organism: Pseudochrobactrum saccharolyticum. Proteins placed by automatic annotation (unreviewed entries).

Sub-pathway: L-threonine from L-aspartate
Step 1 of 5: aspartate kinase (EC 2.7.2.4). Genes: HNQ68_002942 (A0A7W8EPA4)
  L-aspartate + ATP = 4-phospho-L-aspartate + ADP [RHEA:23776]
Step 2 of 5: aspartate-semialdehyde dehydrogenase (EC 1.2.1.11). Genes: asd (HNQ68_001095, A0A7W8EPF3)
  L-aspartate 4-semialdehyde + phosphate + NADP(+) = 4-phospho-L-aspartate + NADPH + H(+) [RHEA:24284]
Step 4 of 5: homoserine kinase (EC 2.7.1.39). Genes: thrB (HNQ68_000130, A0A7W8AIF8)
  L-homoserine + ATP = O-phospho-L-homoserine + ADP + H(+) [RHEA:13985]
Step 5 of 5: threonine synthase (EC 4.2.3.1). Genes: HNQ68_000123 (A0A7W8EN78)
  O-phospho-L-homoserine + H2O = L-threonine + phosphate [RHEA:10840]

Not placed at a step:
Other members. Genes: HNQ68_002343 (A0A7W8EQM2)

Pathway: L-threonine biosynthesis (amino-acid biosynthesis) in Pseudochrobactrum saccharolyticum.
